Path2Models BMID000000140319: Styrene degradation
Organism: Plasmodium falciparum (isolate 3D7)
1 reaction.
The model assigns no subsystems; reactions are grouped by the KEGG pathway of their KEGG reaction, so a group may be only a fragment of its pathway. Arrows are two-way because the pipeline did not curate directions.

- H2O + phenylacetaldehyde + NAD(+) ⇌ 2 H(+) + NADH(2-) + phenylacetate in the intracellular. Phenylacetaldehyde:NAD+ oxidoreductase (EC 1.2.1.39, 1.2.1.5), no gene assigned.